AGORA2 Cohnella laeviribosi DSM 21336, a genome-scale metabolic model of Cohnella laeviribosi DSM 21336: subsystems with one or two reactions

1. 6-phospho-3-hexuloisomerase, EC 5.3.1.27
   D-arabino-6-Phospho-hex-3-ulose <-> D-Fructose 6-phosphate  (cytosol)
   Genes: F560_RS0105850 or F560_RS0107495
2. (2R)-O-phospho-3-sulfolactate sulfo-lyase, EC 4.4.1.19
   (2R)-O-phospho-3-sulfolactic acid <-> H+ + Phosphoenolpyruvate + Sulfite  (cytosol)
   Genes: F560_RS0118400
Subsystem: Methane metabolism

1. biotin-carboxyl-carrier-protein:carbon-dioxide ligase (ADP-forming)
   Holocarboxylase (biotin covalent bound to Lys residue of apoC) + ATP + Bicarbonate -> ADP + Carboxybiotin-carboxyl-carrier protein + H+ + phosphate  (cytosol)
   Genes: F560_RS0118450 and unknown gene and F560_RS0109175 and F560_RS0118455
Subsystem: Biotin metabolism

1. Acylamide aminohydrolase, EC 3.5.1.4
   Benzamide + H2O -> benzoate + Ammonium  (cytosol)
   Genes: F560_RS0113015 or F560_RS0100955
Subsystem: Aminobenzoate degradation

1. Glucose-1-Phosphate Thymidylyltransferase, EC 2.7.7.24
   dTTP + D-Glucose 1-phosphate + H+ -> dTDP-glucose(2-) + Diphosphate  (cytosol)
   Genes: F560_RS0103460 or F560_RS0108830
2. DTDPglucose 4, 6-Dehydratase, EC 4.2.1.46
   dTDP-glucose(2-) -> dTDP-4-dehydro-6-deoxy-alpha-D-glucose(2-) + H2O  (cytosol)
   Genes: F560_RS0108820
Subsystem: Nucleotide sugar metabolism

1. B-galactosidase (Lactulose)
   H2O + Lactulose -> D-Fructose + D-Galactose  (cytosol)
   Genes: 1121346.3.2044_16.peg or 1121346.3.2174_16.peg or 1121346.3.2363_12.peg or 1121346.3.2469_12.peg or 1121346.3.2918_12.peg or 1121346.3.3370_16.peg or 1121346.3.705_16.peg
Subsystem: Heparan sulfate degradation

1. glutamyl-tRNA reductase, EC 1.2.1.70
   L-Glutamyl-tRNA(Glu) + H+ + NADPH -> L-Glutamate 1-semialdehyde + NADP+ + tRNA (Glu)  (cytosol)
   Genes: F560_RS0103705
2. Glutamyl-tRNA synthetase, EC 6.1.1.17
   ATP + L-glutamate + tRNA (Glu) -> AMP + L-Glutamyl-tRNA(Glu) + Diphosphate  (cytosol)
   Genes: F560_RS0114390
Subsystem: tRNA Charging

1. GTP Cyclohydrolase I, EC 3.5.4.16
   GTP + H2O -> 7,8-dihydroneopterin 3-triphosphate(4-) + Formate + H+  (cytosol)
   Genes: F560_RS0110235
Subsystem: Tetrahydrobiopterin metabolism

1. Carboxylic Acid Dissociation, EC 4.2.1.1
   CO2 + H2O <-> H+ + Bicarbonate  (cytosol)
   Genes: F560_RS0120955 or F560_RS0112085
Subsystem: Miscellaneous

1. Isopentenyl-Diphosphate D-Isomerase, EC 5.3.3.2
   Isopentenyl diphosphate <-> Dimethylallyl diphosphate  (cytosol)
   Genes: F560_RS0105860
Subsystem: Squalene and cholesterol synthesis

1. Spore photoproduct lyase (EC 4.1.99.-)
   2-Methylnaphthalene + Fumarate -> Naphthyl-2-methyl-succinic acid  (cytosol)
   Genes: F560_RS0104575
Subsystem: Naphthalene degradation

1. Inorganic Diphosphatase, EC 3.6.1.1
   H2O + Diphosphate -> H+ + 2 phosphate  (cytosol)
   Genes: F560_RS0106325 or F560_RS0102045
Subsystem: Oxidative phosphorylation

1. RE1944, EC 2.3.1.65
   ATP + Lipoate <-> lipoyl-AMP(1-) + Diphosphate  (cytosol)
   Genes: F560_RS0106615 or F560_RS0105050
Subsystem: Lipoate metabolism

1. Isochorismate pyruvate-lyase (salicylate-forming), EC 4.1.99.-
   Isochorismate -> Pyruvate + Salicylic acid, o-Hydroxybenzoic acid  (cytosol)
   Genes: F560_RS0104575
Subsystem: Biosynthesis of siderophore group nonribosomal peptides

1. dTDP-4-dehydrorhamnose reductase, reversible, EC 1.1.1.133
   dTDP-4-dehydro-6-deoxy-L-mannose(2-) + H+ + NADPH <-> dTDP-L-rhamnose + NADP+  (cytosol)
   Genes: F560_RS0108815
Subsystem: Lipopolysaccharide biosynthesis